Organism: Oropetium thomaeum
Source: MapMan bin assignment (PLAZA 5.0)

Telomerase ribonucleoprotein complex (3):
Ot_Chr10_g24090, Ot_Chr1_g04293, Ot_Chr6_g22732

Integrity maintenance complex (3):
Ot_Chr2_g05953, Ot_Chr4_g19653, Ot_Chr7_g09494

Telomeric dsDNA-binding protein (6):
Ot_Chr1_g04387 Ot_Chr1_g19994 Ot_Chr3_g10076 Ot_Chr3_g27873 Ot_Chr4_g00857 Ot_Chr7_g23048

MapMan bin: Cell cycle organisation > DNA replication > telomere replication
Identifier: 13.2.5
Parent bin: Cell cycle organisation > DNA replication
Child terms with annotated genes: Cell cycle organisation > DNA replication > telomere replication > telomerase ribonucleoprotein complex (3); Cell cycle organisation > DNA replication > telomere replication > telomere integrity maintenance complex (3); Cell cycle organisation > DNA replication > telomere replication > telomeric dsDNA-binding protein (6)
